Coenzyme A biosynthesis in Virgibacillus indicus

Class: Cofactor biosynthesis. Proteins placed by automatic annotation (unreviewed entries).

Sub-pathway: CoA from (R)-pantothenate
Step 1 of 5: pantothenate kinase (EC 2.7.1.33). Genes: coaX (CIL03_07500, A0A265NDK7)
  (R)-pantothenate + ATP = (R)-4'-phosphopantothenate + ADP + H(+) [RHEA:16373]
Step 3 of 5: phosphopantothenoylcysteine decarboxylase (EC 4.1.1.36); phosphopantothenate--cysteine ligase (CTP) (EC 6.3.2.5). Genes: coaBC (CIL03_04290, A0A265NEB1)
  N-[(R)-4-phosphopantothenoyl]-L-cysteine + H(+) = (R)-4'-phosphopantetheine + CO2 [RHEA:16793]
  (R)-4'-phosphopantothenate + L-cysteine + CTP = N-[(R)-4-phosphopantothenoyl]-L-cysteine + CMP + diphosphate + H(+) [RHEA:19397]
Step 4 of 5: pantetheine-phosphate adenylyltransferase (EC 2.7.7.3). Genes: coaD (CIL03_04575, A0A265NGP7)
  (R)-4'-phosphopantetheine + ATP + H(+) = 3'-dephospho-CoA + diphosphate [RHEA:19801]
Step 5 of 5: dephospho-CoA kinase (EC 2.7.1.24). Genes: coaE (CIL03_01015, A0A265NCJ2)
  3'-dephospho-CoA + ATP = ADP + CoA + H(+) [RHEA:18245]
